# Thiamine metabolism - Torulaspora delbrueckii
KEGG pathway tdl00730
Organism: Torulaspora delbrueckii (Eukaryotes > Fungi > Ascomycetes > Saccharomycetes)
Genes are placed on KEGG's reference pathway by orthology. The organism may not use every step.
Class: Metabolism > Metabolism of cofactors and vitamins

Thiamine biosynthesis, pyridoxal-5P => TMP/thiamine/TPP (module M00898, complete in this genome):
1. Glycine + NAD+ => ADP-5-ethyl-4-methylthiazole-2-carboxylate. NAD+ + Glycine + [Protein]-L-cysteine <=> ADP-5-ethyl-4-methylthiazole-2-carboxylate + Nicotinamide + [Protein]-dehydroalanine + 3 H2O (R10685, EC 2.4.2.60). Catalysed by cysteine-dependent adenosine diphosphate thiazole synthase: TDEL0H00200 (TDEL_0H00200).
2. ADP-5-ethyl-4-methylthiazole-2-carboxylate => 2-(2-Carboxy-4-methylthiazol-5-yl)ethyl phosphate. Reaction R10711. No gene is listed for this step.
3. New starting compound: Pyridoxal phosphate => 4-Amino-2-methyl-5-(phosphooxymethyl)pyrimidine. Pyridoxal phosphate + L-Histidine <=> 4-Amino-2-methyl-5-(phosphooxymethyl)pyrimidine (R10686). Catalysed by pyrimidine precursor biosynthesis enzyme: TDEL0E03920 (TDEL_0E03920).
4. 4-Amino-2-methyl-5-(phosphooxymethyl)pyrimidine => 4-Amino-5-hydroxymethyl-2-methylpyrimidine diphosphate. ATP + 4-Amino-2-methyl-5-(phosphooxymethyl)pyrimidine <=> ADP + 4-Amino-5-hydroxymethyl-2-methylpyrimidine diphosphate (R04509, EC 2.7.4.7). Catalysed by hydroxymethylpyrimidine/phosphomethylpyrimidine kinase / thiaminase: TDEL0D04490 (TDEL_0D04490).
5. 4-Amino-5-hydroxymethyl-2-methylpyrimidine diphosphate + 2-(2-Carboxy-4-methylthiazol-5-yl)ethyl phosphate => Thiamin monophosphate. 4-Amino-5-hydroxymethyl-2-methylpyrimidine diphosphate + 2-(2-Carboxy-4-methylthiazol-5-yl)ethyl phosphate <=> Thiamin monophosphate + Diphosphate + CO2 (R10712, EC 2.5.1.3). Catalysed by thiamine-phosphate diphosphorylase / hydroxyethylthiazole kinase: TDEL0E05400 (TDEL_0E05400).
6. Thiamin monophosphate => Thiamine. Thiamin monophosphate + H2O <=> Thiamine + Orthophosphate (R02135, EC 3.1.3.1, 3.1.3.100, 3.1.3.2). Catalysed by alkaline phosphatase: TDEL0B01360 (TDEL_0B01360); acid phosphatase: TDEL0F05610 (TDEL_0F05610), TDEL0F00200 (TDEL_0F00200); low molecular weight phosphotyrosine protein phosphatase: TDEL0C05130 (TDEL_0C05130); thiamine phosphate phosphatase / amino-HMP aminohydrolase: TDEL0B05720 (TDEL_0B05720).
7. Thiamine => Thiamin diphosphate. ATP + Thiamine <=> AMP + Thiamin diphosphate (R00619, EC 2.7.6.2). Catalysed by thiamine pyrophosphokinase: TDEL0A03430 (TDEL_0A03430).

Further reactions:
5-(2-Hydroxyethyl)-4-methylthiazole => 4-Methyl-5-(2-phosphooxyethyl)thiazole. ATP + 5-(2-Hydroxyethyl)-4-methylthiazole <=> ADP + 4-Methyl-5-(2-phosphooxyethyl)thiazole (R04448, EC 2.7.1.50). Catalysed by thiamine-phosphate diphosphorylase / hydroxyethylthiazole kinase: TDEL0E05400.
4-Amino-5-hydroxymethyl-2-methylpyrimidine => 4-Amino-2-methyl-5-(phosphooxymethyl)pyrimidine. ATP + 4-Amino-5-hydroxymethyl-2-methylpyrimidine <=> ADP + 4-Amino-2-methyl-5-(phosphooxymethyl)pyrimidine (R03471, EC 2.7.1.49). Catalysed by hydroxymethylpyrimidine/phosphomethylpyrimidine kinase / thiaminase: TDEL0D04490.
4-Amino-5-hydroxymethyl-2-methylpyrimidine diphosphate + 4-Methyl-5-(2-phosphooxyethyl)thiazole => Thiamin monophosphate. 4-Amino-5-hydroxymethyl-2-methylpyrimidine diphosphate + 4-Methyl-5-(2-phosphooxyethyl)thiazole <=> Diphosphate + Thiamin monophosphate (R03223, EC 2.5.1.3). Catalysed by thiamine-phosphate diphosphorylase / hydroxyethylthiazole kinase: TDEL0E05400.
Thiamin diphosphate => Thiamin triphosphate. Thiamin diphosphate + ADP <=> Thiamin triphosphate + AMP (R11319, EC 2.7.4.3). Catalysed by adenylate kinase: TDEL0B01950 (TDEL_0B01950).
Thiamine => 4-Amino-5-hydroxymethyl-2-methylpyrimidine + 5-(2-Hydroxyethyl)-4-methylthiazole. Thiamine + H2O <=> 4-Amino-5-hydroxymethyl-2-methylpyrimidine + 5-(2-Hydroxyethyl)-4-methylthiazole + H+ (R02133, EC 3.5.99.2). Catalysed by hydroxymethylpyrimidine/phosphomethylpyrimidine kinase / thiaminase: TDEL0D04490.
4-Amino-5-aminomethyl-2-methylpyrimidine => 4-Amino-5-hydroxymethyl-2-methylpyrimidine. 4-Amino-5-aminomethyl-2-methylpyrimidine + H2O <=> 4-Amino-5-hydroxymethyl-2-methylpyrimidine + Ammonia (R09993, EC 3.5.99.2, 3.5.99.-). Catalysed by hydroxymethylpyrimidine/phosphomethylpyrimidine kinase / thiaminase: TDEL0D04490; thiamine phosphate phosphatase / amino-HMP aminohydrolase: TDEL0B05720.
[Enzyme]-cysteine + L-Cysteine => [Enzyme]-S-sulfanylcysteine. [Enzyme]-cysteine + L-Cysteine <=> [Enzyme]-S-sulfanylcysteine + L-Alanine (R07460, EC 2.8.1.7). Catalysed by cysteine desulfurase: TDEL0B06010 (TDEL_0B06010).

Modules complete in this genome:
Thiamine biosynthesis, pyridoxal-5P => TMP/thiamine/TPP (M00898)
